One subsystem of EMBL GEMs Brevundimonas naejangsanensis B1, a genome-scale metabolic model of Brevundimonas naejangsanensis B1: 3 reactions and 3 genes.
The model file names no subsystems; reactions are grouped by the subsystem or pathway that their identifiers have in BiGG, VMH, KEGG or MetaCyc, so a group may be only a fragment of its pathway.

1. Glycerate kinase, EC 2.7.1.31
   ATP + (R)-Glycerate -> 3-Phospho-D-glycerate + ADP + H+  (cytosol)
   Genes: WP_029972343.1

2. Glycolate dehydrogenase (NAD), EC 1.1.1.79
   Glyoxylate + H+ + Nicotinamide adenine dinucleotide - reduced -> Glycolate + Nicotinamide adenine dinucleotide  (cytosol)
   Genes: WP_025976298.1 or WP_025977433.1

3. Glycolate dehydrogenase (NADP), EC 1.1.1.79
   Glyoxylate + H+ + Nicotinamide adenine dinucleotide phosphate - reduced -> Glycolate + Nicotinamide adenine dinucleotide phosphate  (cytosol)
   Genes: WP_025976298.1 or WP_025977433.1

Subsystem: Glyoxylate Metabolism